L484_007269 targets
Morus notabilis, PlantRegMap

Method: promoter motif matches that lie in conserved elements or pass the FunTFBS conservation filter

Targets with a functional binding site (FunTFBS) (28):
L484_010320, L484_026762, L484_007899, L484_010275, L484_005945, L484_009010, L484_011351, L484_010969, L484_003139, L484_016253, L484_016917, L484_020861, L484_023456, L484_024491, L484_005426, L484_023770, L484_022765, L484_007256, L484_024907, L484_024422, L484_018309, L484_007255, L484_011738, L484_017668, L484_012062,
L484_016352, L484_003178, L484_022639

Targets with a motif in a conserved element (106):
hypothetical, L484_001175, L484_001176, L484_002006, L484_002075, L484_002212, L484_002388, L484_002988, L484_003258, L484_003687, L484_003739, L484_003769, L484_004643, L484_004652, L484_004935, L484_005099, L484_005592, L484_005615, L484_005872, L484_006167, L484_006305, L484_007257, L484_008370, L484_008413, L484_008624,
L484_008943, L484_009311, L484_009418, L484_009472, L484_009690, L484_010308, L484_010598, L484_010691, L484_011247, L484_011248, L484_011441, L484_011516, L484_011517, L484_012137, L484_012588, L484_013052, L484_013362, L484_013387, L484_013401, L484_013514, L484_014187, L484_014320, L484_014412, L484_014464, L484_014757,
L484_015429, L484_015733, L484_016012, L484_016692, L484_016910, L484_017651, L484_017970, L484_017976, L484_018179, L484_018221, L484_018936, L484_019207, L484_019305, L484_019313, L484_019341, L484_019402, L484_019622, L484_020274, L484_020350, L484_021006, L484_021026, L484_021123, L484_022115, L484_022194, L484_022414,
L484_022641, L484_023675, L484_023864, L484_023869, L484_024792, L484_024868, L484_024922, L484_025067, L484_025254, L484_025257, L484_025296, L484_025333, L484_025758, L484_025759, L484_025916, L484_025949, L484_025971, L484_025985, L484_026175, L484_026274, L484_026288, L484_026576, L484_026594, L484_026683, L484_026711,
L484_026804, L484_027051, L484_027320, L484_027577, L484_027582, L484_027784
